# Sulfur relay system - Aggregatimonas sangjinii
KEGG pathway asag04122
Organism: Aggregatimonas sangjinii (Prokaryotes > Bacteria > Bacteroidota > Aggregatimonas)
The steps and any description are KEGG's general ones. This genome's genes are matched to them by orthology.
Class: Genetic Information Processing > Folding, sorting and degradation

Ubiquitin and ubiquitin-like proteins (Ubls) are signalling messengers that control many cellular functions, such as cell proliferation, apoptosis, and DNA repair. It is suggested that Ub-protein modification evolved from prokaryotic sulfurtransfer systems. Molybdenum cofactor (Moco) and thiamin are sulfur-containing cofactors whose biosynthesis includes a key sulfur transfer step that uses unique sulfur carrier proteins, MoaD and ThiS. Ubiquitin, MoaD, and ThiS are all structurally related proteins whose C-termini are activated through adenylation by homologous E1-like enzymes. s2T biosynthesis may share similar chemistry with Moco and thiamin synthesis. In Saccharomyces cerevisiae, Urm1 and Uba4 function as part of a ubl protein conjugation system, though they have sequence homology to bacterial sulfur-transfer enzymes and the ability to function in sulfur transfer.

Interactions and regulation (reference wiring, genes placed by orthology)
* Key: -> activation, -| inhibition, => induced expression, =| repressed expression, --- binding, -+- dissociation, ..> indirect effect, -/- lost interaction, ... state change.
* FGM00_10500 [moaD] --- FGM00_10475 [moeZR]
* FGM00_10500 [moaD] -> FGM00_10495 [MOCS2B]
* FGM00_10435 [iscS]/FGM00_10620 [iscS] -> FGM00_10475 [moeZR]

Genes
* FGM00_10435: cysteine desulfurase [K04487; EC 2.8.1.7]
* FGM00_10620: cysteine desulfurase [K04487; EC 2.8.1.7]
* mnmA (FGM00_03890): tRNA 2-thiouridine(34) synthase MnmA [K00566; EC 2.8.1.13]
* FGM00_10495: molybdenum cofactor biosynthesis protein MoaE [K03635; EC 2.8.1.12]
* moaA (FGM00_10445): GTP 3',8-cyclase MoaA [K03639; EC 4.1.99.22]
* FGM00_10500: MoaD/ThiS family protein [K03636]
* FGM00_10475: sulfurtransferase [K21147; EC 2.7.7.80, 2.7.7.-, 2.8.1.11, 2.8.1.-]
* FGM00_10485: molybdenum cofactor guanylyltransferase [K03637; EC 4.6.1.17]
* moaC (FGM00_10490): cyclic pyranopterin monophosphate synthase MoaC [K03637; EC 4.6.1.17]
